A KEGG organism pathway
Organism: Sphingomonas naphthae (Prokaryotes > Bacteria > Alphaproteobacteria > Sphingomonas)
Genes are placed on KEGG's reference pathway by orthology. The organism may not use every step.

## Reactions
- 3-Oxo-OPC8-CoA => OPC6-CoA. OPC6-CoA + Acetyl-CoA <=> CoA + 3-Oxo-OPC8-CoA (R07891, EC 2.3.1.16). Catalysed by acetyl-CoA acyltransferase: PQ455_08895, PQ455_18665.
- 3-Oxo-OPC6-CoA => OPC4-CoA. OPC4-CoA + Acetyl-CoA <=> CoA + 3-Oxo-OPC6-CoA (R07895, EC 2.3.1.16). Catalysed by acetyl-CoA acyltransferase: PQ455_08895, PQ455_18665.
- 3-Oxo-OPC4-CoA => (+)-7-Isojasmonic acid CoA. (+)-7-Isojasmonic acid CoA + Acetyl-CoA <=> CoA + 3-Oxo-OPC4-CoA (R07899, EC 2.3.1.16). Catalysed by acetyl-CoA acyltransferase: PQ455_08895, PQ455_18665.

This pathway is alpha-Linolenic acid metabolism - Sphingomonas naphthae.
KEGG pathway snap00592
Class: Metabolism > Lipid metabolism
